EMBL GEMs Clostridium hungatei DSM 14427: Nucleotides and nucleic acids
Organism: Clostridium hungatei DSM 14427
5 reactions and 2 genes.
The model file names no subsystems; reactions are grouped by the subsystem or pathway that their identifiers have in BiGG, VMH, KEGG or MetaCyc, so a group may be only a fragment of its pathway.

1. 3  nucleotidase  3  AMP (3NUCLE1), EC 3.1.3.6
   H2O + 3'-AMP -> Adenosine + Phosphate  (cytosol)
   Genes: WP_080062837.1

2. 3  nucleotidase  3  UMP (3NUCLE2), EC 3.1.3.6
   H2O + 3'-UMP -> Phosphate + Uridine  (cytosol)
   Genes: WP_080062837.1

3. 3  nucleotidase  3  cMP (3NUCLE3), EC 3.1.3.6
   H2O + 3'-cmp -> Cytidine + Phosphate  (cytosol)
   Genes: WP_080062837.1

4. 3  nucleotidase  guanosine 3  phosphate (3NUCLE4), EC 3.1.3.6
   H2O + 3'-GMP -> Guanosine + Phosphate  (cytosol)
   Genes: WP_080062837.1

5. Phosphoribosylaminoimidazole synthetase (PRAIS_1), EC 6.3.3.1
   ATP + 2-(Formamido)-N1-(5-phospho-D-ribosyl)acetamidine -> ADP + 5-amino-1-(5-phospho-D-ribosyl)imidazole + H+ + Phosphate  (cytosol)
   Genes: WP_080065749.1

Genes: WP_080062837.1, WP_080065749.1